# Protein homeostasis > ubiquitin-proteasome system > N-degron pathways > Pro/N-degron pathway > GID ubiquitination complex > component GID9

Organism: Davidia involucrata
Source: MapMan bin assignment (PLAZA 5.0)

Genes assigned to this bin (2):
- Dinv31387
- Dinv25941

Identifier: 19.2.1.3.1.9
Parent bin: Protein homeostasis > ubiquitin-proteasome system > N-degron pathways > Pro/N-degron pathway > GID ubiquitination complex
